Eicosanoid synthesis
Bos taurus pathway, WikiPathways WP167
This pathway was inferred from Homo sapiens pathway WP167.gpml (WP167_r141615) with a 88.0% conversion rate.
Classified as: inflammatory response pathway; epithelial cell; eicosanoid biosynthetic pathway

In biochemistry, eicosanoids are signaling molecules made by oxidation of twenty-carbon essential fatty acids, (EFAs). They exert complex control over many bodily systems, mainly in inflammation or immunity, and as messengers in the central nervous system. Source: Wikipedia.

This pathway has been updated with information from LIPID MAPS>Eicosanoids.
Metabolites and proteins from this pathway are orange coloured and have an rounded rectangle shape (where an rectangle shape indicates that the node only occures in the LIPID MAPS pathway). 
Reactions occurring in the LIPID MAPS pathways are coloured orange (where a dashed line indicates that the reaction only occures in the LIPID MAPS pathway).

Proteins on this pathway have targeted assays available via the CPTAC Assay Portal

Interactions (the order is not curated; it follows the arrows of the diagram):
1. Phospholipids containging arachidonic acid is converted to Arachidonic acid (catalysed by (PLA2G5, PLA2G6, PLA2G4A, PLA2G4B); dashed line)
2. Arachidonic acid is converted to PGG2 (catalysed by (PTGS1, PTGS2); dashed line; Rhea 42597)
3. Arachidonic acid is converted to 5S-HPETE (catalysed by (ALOX5AP, ALOX5); Rhea 17486)
4. Arachidonic acid is converted to 12S-HPETE (catalysed by (ALOX5, ALOX15, ALOX12); Rhea 10429)
5. Arachidonic acid is converted to 15S-HPETE (catalysed by ALOX15B; Rhea 16870)
6. Arachidonic acid is converted to Prostaglandin H2 (catalysed by (PTGS1, PTGS2); Rhea 23729)
7. Arachidonic acid is converted to 5S-HETE (catalysed by ALOX5; dashed line)
8. Arachidonic acid is converted to 11-HETE (dashed line)
9. PGG2 is converted to Prostaglandin H2 (catalysed by (PTGS1, PTGS2); dashed line; Rhea 42601)
10. Prostaglandin H2 is converted to Thromboxane A2 (catalysed by TBXAS1; Rhea 17138)
11. Prostaglandin H2 is converted to Prostaglandin I2 (catalysed by PTGIS; Rhea 23581)
12. Prostaglandin H2 is converted to Prostaglandin D2 (catalysed by PTGDS; Rhea 10601)
13. Prostaglandin H2 is converted to Prostaglandin E2 (catalysed by (PTGES2, PTGES); Rhea 12894)
14. Prostaglandin H2 is converted to Prostaglandin F2a (catalysed by PRXL2B; dashed line; Rhea 28215)
15. Prostaglandin H2 is converted to PGD2 (dashed line)
16. Thromboxane A2 leads to Thromboxane B2
17. Thromboxane A2 leads to Thromboxane A3
18. Prostaglandin I2 is converted to 15-Dehydro-prostaglandin I2 (catalysed by dehydrogenase; Rhea 21421; PMID 6182444)
19. Prostaglandin D2 is converted to Prostaglandin F2a (catalysed by AKR1C3; Rhea 10142)
20. Prostaglandin E2 is converted to Prostaglandin F2a (catalysed by MGC127133; Rhea 24510)
21. PGD2 is converted to PGJ2 (dashed line)
22. PGD2 is converted to 15-deoxy-PGD2 (dashed line)
23. PGJ2 is converted to 15-deoxy-PGJ2 (dashed line)
24. 5S-HPETE is converted to 5S-HETE (catalysed by Per- oxidase; Rhea 48621)
25. 5S-HPETE is converted to Leukotriene A4 (catalysed by (ALOX5, ALOX5AP); Rhea 17962)
26. Leukotriene A4 is converted to Leukotriene B4 (catalysed by LTA4H; Rhea 22325)
27. Leukotriene A4 is converted to Leukotriene C4 (catalysed by LTC4S; Rhea 17619)
28. Leukotriene C4 is converted to Leukotriene D4 (catalysed by GGT1; Rhea 31564)
29. Leukotriene D4 is converted to Leukotriene E4 (catalysed by DPEP1; Rhea 48617)
30. 12S-HPETE is converted to 12S-HETE (catalysed by GSH peroxidase; Rhea 50709)
31. 15S-HPETE is converted to 15S-HETE (catalysed by GSH peroxidase; Rhea 48857)

Genes and proteins (23): ALOX5AP, PTGDS, PTGES2, DPEP1, PTGIS, ALOX5, TBXAS1, PTGS1, MGC127133, GGT1, ALOX15B, PTGES, LTA4H, PTGS2, PRXL2B, LTC4S, ALOX15, ALOX12, AKR1C3, PLA2G5, PLA2G6, PLA2G4A, PLA2G4B

Metabolites: 5S-HETE (LIPID MAPS LMFA03060002), 5S-HPETE (LIPID MAPS LMFA03060012), Prostaglandin H2 (LIPID MAPS LMFA03010010), Leukotriene D4 (LIPID MAPS LMFA03020006), Thromboxane B2 (LIPID MAPS LMFA03030002), Prostaglandin I2 (LIPID MAPS LMFA03010087), Prostaglandin D2 (LIPID MAPS LMFA03010004), Leukotriene A4 (LIPID MAPS LMFA03020023), Prostaglandin F2a (LIPID MAPS LMFA03010002), Leukotriene C4 (LIPID MAPS LMFA03020003), Leukotriene E4 (LIPID MAPS LMFA03020002), 12S-HETE (LIPID MAPS LMFA03060007), 15S-HETE (LIPID MAPS LMFA03060001), Thromboxane A2 (LIPID MAPS LMFA03030001), Arachidonic acid (LIPID MAPS LMFA01030001), Leukotriene B4 (LIPID MAPS LMFA03020001), PGD2 (LIPID MAPS LMFA03010004), 12S-HPETE (LIPID MAPS LMFA03060013), 15S-HPETE (LIPID MAPS LMFA03060014), Prostaglandin E2 (LIPID MAPS LMFA03010003), 15-Dehydro-prostaglandin I2 (LIPID MAPS LMFA03010205), Thromboxane A3 (LIPID MAPS LMFA03030005), Phospholipids containging arachidonic acid (CHEBI:37739), PGG2 (LIPID MAPS LMFA03010009), 11-HETE (LIPID MAPS LMFA03060085), PGJ2 (LIPID MAPS LMFA03010019), 15-deoxy-PGJ2 (LIPID MAPS LMFA03010021), 15-deoxy-PGD2 (LIPID MAPS LMFA03010051)

Diagram labels: Cell Membrane
Notes on components:
- 15-Dehydro-prostaglandin I2: Changed 15-oxo-prostaglandin I2 to 15-Dehydro-prostaglandin I2, since the enzyme listed mentions dehydrogenase, and pubchem mentions 15-Dehydro-prostaglandin I2 is created from Prostaglandin I2.
- Phospholipids containging arachidonic acid: AKA glycerophospholipids
Literature for components:
- MGC127133: PMID 1597188
- AKR1C3: PMID 10622721
- dehydrogenase: PMID 6182444
References:
- Korff JM et al. (1982) Isolation and properties of an NADP+-dependent PGI2-specific 15-hydroxyprostaglandin dehydrogenase from rabbit kidney. Methods Enzymol. PMID 6182444
- Suzuki-Yamamoto T et al. (1999) cDNA cloning, expression and characterization of human prostaglandin F synthase. FEBS Lett. PMID 10622721
- Funk CD (2001) Prostaglandins and leukotrienes: advances in eicosanoid biology. Science. PMID 11729303
- Schieber A et al. (1992) Purification and properties of prostaglandin 9-ketoreductase from pig and human kidney. Identity with human carbonyl reductase. Eur J Biochem. PMID 1597188